# Biosynthesis of various plant secondary metabolites - Flavobacterium anhuiense
KEGG pathway fjg00999
Organism: Flavobacterium anhuiense (Prokaryotes > Bacteria > Bacteroidota > Flavobacterium)
Genes are placed on KEGG's reference pathway by orthology. The organism may not use every step.
Class: Metabolism > Biosynthesis of other secondary metabolites

Reactions
- L-Methionine => S-Adenosyl-L-methionine. Orthophosphate + Diphosphate + S-Adenosyl-L-methionine <=> ATP + L-Methionine + H2O (R00177, EC 2.5.1.6). Catalysed by S-adenosylmethionine synthetase: metK (BB050_01131).
- cis-beta-D-Glucosyl-2-hydroxycinnamate => cis-2-Hydroxycinnamate. cis-beta-D-Glucosyl-2-hydroxycinnamate + H2O <=> cis-2-Hydroxycinnamate + D-Glucose (R04998, EC 3.2.1.21). Catalysed by beta-glucosidase: bglX_1 (BB050_00002), bglX_4 (BB050_01044), bglB_1 (BB050_01795), bglX_5 (BB050_02604), xyl3A_1 (BB050_03109), xyl3A_2 (BB050_03373), bglB_2 (BB050_04217), bglX_6 (BB050_04347); beta-glucosidase: bglA_2 (BB050_02713).
